# Selenocompound metabolism - Staphylococcus lugdunensis HKU09-01
KEGG pathway slg00450
Organism: Staphylococcus lugdunensis HKU09-01 (Prokaryotes > Bacteria > Bacilli > Staphylococcus)
The steps and any description are KEGG's general ones. This genome's genes are matched to them by orthology.
Class: Metabolism > Metabolism of other amino acids

Reactions:
  L-Selenocysteine => L-Alanine + Hydrogen selenide. L-Selenocysteine + Reduced acceptor <=> Hydrogen selenide + L-Alanine + Acceptor (R03599, EC 4.4.1.16). Catalysed by cysteine desulfurase / selenocysteine lyase: SLGD_01982.
  Selenate => Adenylyl selenate. ATP + Selenate <=> Diphosphate + Adenylyl selenate (R04929, EC 2.7.7.4). Catalysed by sulfate adenylyltransferase: SLGD_00361.
  L-Selenocysteine => L-Selenocystathionine. O-Phosphorylhomoserine + L-Selenocysteine <=> L-Selenocystathionine + Orthophosphate (R04944, EC 2.5.1.48). Catalysed by cystathionine gamma-synthase: SLGD_02500.
  L-Selenocystathionine => Selenohomocysteine. L-Selenocystathionine + H2O <=> Selenohomocysteine + Ammonia + Pyruvate (R04941, EC 4.4.1.13). Catalysed by cysteine-S-conjugate beta-lyase: SLGD_02501; cysteine-S-conjugate beta-lyase: SLGD_00227.
  Selenohomocysteine => L-Selenomethionine. Selenohomocysteine + 5-Methyltetrahydropteroyltri-L-glutamate <=> L-Selenomethionine + Tetrahydropteroyltri-L-glutamate (R09365, EC 2.1.1.13, 2.1.1.14). Catalysed by 5-methyltetrahydropteroyltriglutamate--homocysteine methyltransferase: SLGD_02503; methionine synthase / methylenetetrahydrofolate reductase (NADH): SLGD_02502.
  L-Selenomethionine => Selenomethionyl-tRNA(Met). ATP + L-Selenomethionine + tRNA(Met) <=> AMP + Diphosphate + Selenomethionyl-tRNA(Met) (R04773, EC 6.1.1.10). Catalysed by methionyl-tRNA synthetase: SLGD_02418.
  L-Selenocysteine => L-Selenocystathionine. O-Succinyl-L-homoserine + L-Selenocysteine <=> L-Selenocystathionine + Succinate (R04946, EC 2.5.1.48). Catalysed by cystathionine gamma-synthase: SLGD_02500.
  Selenite => Hydrogen selenide. Hydrogen selenide + 3 NADP+ + 3 H2O <=> Selenite + 3 NADPH + 5 H+ (R03596, EC 1.8.1.9). Catalysed by thioredoxin reductase (NADPH): SLGD_02063.
  Methylselenic acid => Methaneselenol. 2 NADPH + 2 H+ + Methylselenic acid <=> 2 NADP+ + 2 H2O + Methaneselenol (R09372, EC 1.8.1.9). Catalysed by thioredoxin reductase (NADPH): SLGD_02063.

Compounds on the reference map, across all species:
Protein; L-Alanine; Hydrogen selenide; Dimethyl selenide; Selenophosphoric acid; L-Selenomethionine; Selenomethionyl-tRNA(Met); Selenite; Adenylyl selenate; L-Selenocysteine; Se-Methyl-L-selenocysteine; Se-Methylselenomethionine; gamma-Glutamyl-Se-methylselenocysteine; Selenate; Selenohomocysteine; L-Selenocystathionine; Methaneselenol; L-Seryl-tRNA(Sec); L-Selenocysteinyl-tRNA(Sec); O-Phosphoseryl-tRNA(Sec); Selenodiglutathione; Glutathioselenol; Trimethylselenonium; 1-Methylseleno-N-acetyl-D-galactosamine; Methylselenic acid; Methylselenopyruvate; Methylselenocysteine Se-oxide
